Rapgef3
Organism: Rattus norvegicus (translated from human by orthology)
Modification: phosphorylation
Evidence: text mining, prediction, high-throughput screens or automatic expansion of pathway diagrams; not curated as such by hand; the effect may be indirect

Proteins and sites reported downstream:
- Anxa2: Tyr24 [REACH, Sparser; PMID 30738042, 34684255]
- Hdac5: Ser83 [REACH; PMID 23867755]; Ser322 [REACH; PMID 23867755]
- Src: Tyr419 [REACH; PMID 20978090]